Vitamin B6 metabolism - Sporosarcina jeotgali
KEGG pathway sjt00750
Organism: Sporosarcina jeotgali (Prokaryotes > Bacteria > Bacilli > Sporosarcina)
Genes are placed on KEGG's reference pathway by orthology. The organism may not use every step.
Only part of this genome's gene assignments is listed here.
Class: Metabolism > Metabolism of cofactors and vitamins

Reactions
O-Phospho-4-hydroxy-L-threonine => 4-Hydroxy-L-threonine. O-Phospho-4-hydroxy-L-threonine + H2O <=> 4-Hydroxy-L-threonine + Orthophosphate (R05086, EC 4.2.3.1). Catalysed by threonine synthase: thrC (PGH26_00150).
Pyridoxal => Pyridoxal phosphate. ATP + Pyridoxal <=> ADP + Pyridoxal phosphate (R00174, EC 2.7.1.35). Catalysed by pyridoxine kinase: thiD (PGH26_01395).
Pyridoxine => Pyridoxine phosphate. ATP + Pyridoxine <=> ADP + Pyridoxine phosphate (R01909, EC 2.7.1.35). Catalysed by pyridoxine kinase: thiD.
Pyridoxamine => Pyridoxamine phosphate. ATP + Pyridoxamine <=> ADP + Pyridoxamine phosphate (R02493, EC 2.7.1.35). Catalysed by pyridoxine kinase: thiD.
